# Cell cycle organisation > mitosis and meiosis > chromatin condensation > condensin I complex

Organism: Chara braunii
Source: MapMan bin assignment (PLAZA 5.0)

Cell cycle organisation > mitosis and meiosis > chromatin condensation > condensin I complex > component CAP-D2A (1):
CBR_g63081

Cell cycle organisation > mitosis and meiosis > chromatin condensation > condensin I complex > component CAP-G (1):
CBR_g39392

Cell cycle organisation > mitosis and meiosis > chromatin condensation > condensin I complex > component CAP-H (1):
CBR_g26183

Identifier: 13.3.1.2
Parent bin: Cell cycle organisation > mitosis and meiosis > chromatin condensation
Child terms with annotated genes: Cell cycle organisation > mitosis and meiosis > chromatin condensation > condensin I complex > component CAP-D2A (1); Cell cycle organisation > mitosis and meiosis > chromatin condensation > condensin I complex > component CAP-G (1); Cell cycle organisation > mitosis and meiosis > chromatin condensation > condensin I complex > component CAP-H (1)
